Organism: Streptomyces coryli. Proteins placed by automatic annotation (unreviewed entries).

Member: ribonucleoside-diphosphate reductase (EC 1.17.4.1). Genes: G5C51_38085 (A0A6G4UBY3)
  a 2'-deoxyribonucleoside 5'-diphosphate + [thioredoxin]-disulfide + H2O = a ribonucleoside 5'-diphosphate + [thioredoxin]-dithiol [RHEA:23252]

Pathway: DNA replication (genetic information processing) in Streptomyces coryli.
